Traes_1BS_92EA1F290 targets (part 2 of 3)
Triticum aestivum, PlantRegMap

Genes with the motif in their promoter, continued:
Traes_3AS_B4D7A1EC4, Traes_3AS_C082CDCFE, Traes_3AS_D38EAB15F, Traes_3AS_E66D2C2E6, Traes_3AS_F94A4EC7E, Traes_3B_081CD15BF, Traes_3B_14CC6DD6D, Traes_3B_1730CF5FB, Traes_3B_1DF60D14E, Traes_3B_29F91AA70, Traes_3B_35C625274, Traes_3B_425484814, Traes_3B_4254848141, Traes_3B_597AD2CBA, Traes_3B_5D637DDD8, Traes_3B_636D755BB, Traes_3B_666EDE83A, Traes_3B_6FA801BBF, Traes_3B_6FBC4039B, Traes_3B_7A106FEA8, Traes_3B_8CFC7422F, Traes_3B_8CFC7422F1, Traes_3B_A4134C5CB, Traes_3B_C186DA355, Traes_3B_D8913A9251,
Traes_3B_DCADC5DB7, Traes_3B_DF8816636, Traes_3B_E0759F664, Traes_3B_FAF29A136, Traes_3DL_0BAE401F0, Traes_3DL_116F5A1FE, Traes_3DL_18A194669, Traes_3DL_19303F94D, Traes_3DL_19B6C9823, Traes_3DL_1EBA52CC3, Traes_3DL_1FC3735D9, Traes_3DL_23437C2CC, Traes_3DL_3B1D4CED7, Traes_3DL_425CF5B70, Traes_3DL_4ED8BF525, Traes_3DL_5177DE724, Traes_3DL_53DC1B688, Traes_3DL_542514A64, Traes_3DL_550A28DCA, Traes_3DL_624F45185, Traes_3DL_6FB626E68, Traes_3DL_705CE4B79, Traes_3DL_714316B91, Traes_3DL_738CD23FD, Traes_3DL_8AF67099D,
Traes_3DL_9DFCC5F37, Traes_3DL_A329FDB5B, Traes_3DL_A71427183, Traes_3DL_AE1EA68FB, Traes_3DL_B0A79401C, Traes_3DL_BA576CBCD, Traes_3DL_BAE1F9741, Traes_3DL_C1D424929, Traes_3DL_C58A4AB9C, Traes_3DL_C8F57899C, Traes_3DL_C9DD9AD0C, Traes_3DL_CB9CA6DF6, Traes_3DL_CBB57F249, Traes_3DL_F40E0A28A, Traes_3DS_45F59D037, Traes_3DS_50A294831, Traes_3DS_5BD30CC90, Traes_3DS_5E7EB0C2F, Traes_3DS_5F928C27D, Traes_3DS_66CEDB905, Traes_3DS_7742D32E5, Traes_3DS_7FE932047, Traes_3DS_9B5001490, Traes_3DS_AEE27C6BB, Traes_3DS_B12C1908F,
Traes_3DS_BBC3A1CDB, Traes_3DS_C17191AB0, Traes_3DS_C64946054, Traes_3DS_C8E6F6BD8, Traes_3DS_D354413A1, Traes_3DS_E81AD624D, Traes_3DS_E92ACD23C, Traes_3DS_EE0DD8E0D, Traes_3DS_F6048CD91, Traes_3DS_FE3F9FD2F, Traes_4AL_005C75E88, Traes_4AL_00DB56D41, Traes_4AL_01616F95B, Traes_4AL_0524CD335, Traes_4AL_0698C0D39, Traes_4AL_0B6E8084A, Traes_4AL_0C3D39404, Traes_4AL_110D24FA8, Traes_4AL_11BB67057, Traes_4AL_128D87047, Traes_4AL_183B28E08, Traes_4AL_1CE09621C, Traes_4AL_2028C436C, Traes_4AL_24F8F34EE, Traes_4AL_263EE0051,
Traes_4AL_2E26DE3F6, Traes_4AL_2F7E6536A, Traes_4AL_33DC06CA7, Traes_4AL_3BE165BEC, Traes_4AL_3E558530B, Traes_4AL_4231650FC, Traes_4AL_42FD13EC2, Traes_4AL_47E925781, Traes_4AL_4954CD38D, Traes_4AL_4D0EE1369, Traes_4AL_508BBC1E9, Traes_4AL_50F7B0868, Traes_4AL_510245D571, Traes_4AL_54EB84FD0, Traes_4AL_58F9FBC2E, Traes_4AL_5AA1DFD55, Traes_4AL_6411D2E1F, Traes_4AL_6CAC6E008, Traes_4AL_71CD6D929, Traes_4AL_7342257DA, Traes_4AL_7541D0C33, Traes_4AL_77A43AE68, Traes_4AL_797E2E58E, Traes_4AL_7E627E983, Traes_4AL_8326536F6,
Traes_4AL_9AE77B9B9, Traes_4AL_9FC6CA3EF, Traes_4AL_A21C27BCB, Traes_4AL_A2B0A2263, Traes_4AL_A5BC0BDBA, Traes_4AL_A9D352A03, Traes_4AL_A9FE93DB7, Traes_4AL_AA4D813DE, Traes_4AL_ABD465CB6, Traes_4AL_B00E23B2D, Traes_4AL_B2F48F9FA, Traes_4AL_B34211946, Traes_4AL_B6413EE82, Traes_4AL_B6B127BFF, Traes_4AL_C30406196, Traes_4AL_C3BFBE714, Traes_4AL_C5050FD87, Traes_4AL_C6ADF44E1, Traes_4AL_CC5803BED, Traes_4AL_CCF365247, Traes_4AL_CF0AB0643, Traes_4AL_D96490765, Traes_4AL_DDD5A1D05, Traes_4AL_DEDDEE2BB, Traes_4AL_E3B6E78A0,
Traes_4AL_E44C6DAD4, Traes_4AL_E44C6DAD41, Traes_4AL_E9FD810DB, Traes_4AL_EFBE51CB6, Traes_4AL_F1CD6BBBC, Traes_4AL_F60C6A5D0, Traes_4AL_F853C8660, Traes_4AL_F94792B9A, Traes_4AL_FD22E668D, Traes_4AL_FD22E668D1, Traes_4AS_0D40CC199, Traes_4AS_1BEB20E15, Traes_4AS_2603E68AF, Traes_4AS_2D14000EC, Traes_4AS_47278913B, Traes_4AS_4BE97C0F4, Traes_4AS_4DBAE983F, Traes_4AS_5535CF08E, Traes_4AS_5723F1A34, Traes_4AS_5A12B6DDE, Traes_4AS_5ED019F20, Traes_4AS_6411D2E1F, Traes_4AS_74EE1FD0E, Traes_4AS_776375B2E, Traes_4AS_830B8DBAF,
Traes_4AS_8407C90D81, Traes_4AS_86F1F1FDA, Traes_4AS_94D7A563D, Traes_4AS_9A9C84490, Traes_4AS_A03AC635D, Traes_4AS_A113A90A5, Traes_4AS_A31F05466, Traes_4AS_A4B38E814, Traes_4AS_A65DDCD05, Traes_4AS_A7507A8AF, Traes_4AS_A78282154, Traes_4AS_ABA00C290, Traes_4AS_BA12D96BA, Traes_4AS_BAF81FFF7, Traes_4AS_C5AE1BBDD, Traes_4AS_C8CB45702, Traes_4AS_CAC6C49E0, Traes_4AS_CE4C51168, Traes_4AS_D58530D14, Traes_4AS_D601C6E01, Traes_4AS_D81176DF4, Traes_4AS_D9BB27735, Traes_4AS_DC89FB9A5, Traes_4AS_DD10A5317, Traes_4AS_DEDBA8CC0,
Traes_4AS_E762593AD1, Traes_4AS_EF5C93EB5, Traes_4AS_F0F7FAD24, Traes_4BL_04B01EA0C, Traes_4BL_09910AFF8, Traes_4BL_0F72E76F1, Traes_4BL_133E8FFC2, Traes_4BL_19FA6DCAD, Traes_4BL_2D0FC8943, Traes_4BL_3C635260F1, Traes_4BL_3FD6EB34B, Traes_4BL_42CBC828B, Traes_4BL_42EEB1AAD, Traes_4BL_498E7221D, Traes_4BL_527FF3DD8, Traes_4BL_52E0F4F0C, Traes_4BL_6AD875D11, Traes_4BL_6D772D95E, Traes_4BL_6EDF8E0E3, Traes_4BL_754BEE2B7, Traes_4BL_7D2409065, Traes_4BL_8539D8961, Traes_4BL_87DB9E44C, Traes_4BL_88634CB1B, Traes_4BL_89CE41009,
Traes_4BL_8E9618E24, Traes_4BL_92C706B5D, Traes_4BL_96686D10D, Traes_4BL_9B1FD32C6, Traes_4BL_A25367D68, Traes_4BL_A48C29364, Traes_4BL_A49A5AE66, Traes_4BL_A5D686575, Traes_4BL_A71648154, Traes_4BL_AD258E8D0, Traes_4BL_B1F85004D, Traes_4BL_B3BFE621F, Traes_4BL_B42CCCD3A, Traes_4BL_C247E3780, Traes_4BL_C2D358ED7, Traes_4BL_C412880AE, Traes_4BL_CE7F9BB27, Traes_4BL_D01E3A8D7, Traes_4BL_D03F777D1, Traes_4BL_D62C8D3DE, Traes_4BL_D75271319, Traes_4BL_DA1CE6B1A, Traes_4BL_DB9065001, Traes_4BL_E01EDE97C, Traes_4BL_E2397195B,
Traes_4BL_F42F809FF, Traes_4BL_F858A2E97, Traes_4BS_00E6DD0F9, Traes_4BS_06D37DA57, Traes_4BS_071057247, Traes_4BS_08F3A9D92, Traes_4BS_095DC0EB9, Traes_4BS_0B76BC2BB, Traes_4BS_10BDD27F9, Traes_4BS_1729D563E, Traes_4BS_1AFBFA03C, Traes_4BS_1DCF82CB7, Traes_4BS_217F02E63, Traes_4BS_23455E24F, Traes_4BS_256F7CDFD, Traes_4BS_260FE6F1B, Traes_4BS_285DEFB81, Traes_4BS_32B866B33, Traes_4BS_35214F948, Traes_4BS_45ADDA86C, Traes_4BS_481D51B66, Traes_4BS_4D4146347, Traes_4BS_526B62D26, Traes_4BS_55D85E311, Traes_4BS_56EF3CDBD,
Traes_4BS_57F165BB1, Traes_4BS_5CA4192C6, Traes_4BS_5D683AEC1, Traes_4BS_6253482BD, Traes_4BS_6592C8BFB, Traes_4BS_78A2FF067, Traes_4BS_7BD8F662C, Traes_4BS_7BF159605, Traes_4BS_85666ADAF, Traes_4BS_880FA02AB, Traes_4BS_920D08B4D, Traes_4BS_92426F5BD, Traes_4BS_979B49D1A, Traes_4BS_A4F9381E21, Traes_4BS_A4F9381E22, Traes_4BS_A7B66E010, Traes_4BS_A9D7BC762, Traes_4BS_AB9EE132F, Traes_4BS_AD4D5EABC, Traes_4BS_AD5BC4F6E, Traes_4BS_BCAB8BC16, Traes_4BS_BD47B310E, Traes_4BS_CAB49F977, Traes_4BS_F30EEB99D, Traes_4DL_02FA951AF,
Traes_4DL_0913AEE2D, Traes_4DL_0A609D263, Traes_4DL_15C81179A, Traes_4DL_170090746, Traes_4DL_1AAF724AA1, Traes_4DL_2035398EA, Traes_4DL_22CD159AE, Traes_4DL_26ECC8DDC, Traes_4DL_2BAD5E726, Traes_4DL_3550687B0, Traes_4DL_3C859E5EF, Traes_4DL_3E52FD9F4, Traes_4DL_405632504, Traes_4DL_40C35F92C, Traes_4DL_4BB6D697E, Traes_4DL_4DD8BAC21, Traes_4DL_4F26861DD, Traes_4DL_52F99CAC8, Traes_4DL_54206FBF3, Traes_4DL_54206FBF31, Traes_4DL_5C688784F, Traes_4DL_5DDA2F9ED, Traes_4DL_694F55429, Traes_4DL_7379B166A, Traes_4DL_74C40D670,
Traes_4DL_75F01F0D8, Traes_4DL_8156B39DF, Traes_4DL_81C80C9F4, Traes_4DL_81FDCC790, Traes_4DL_84745919A, Traes_4DL_8B9AA5520, Traes_4DL_904DF08AB, Traes_4DL_905A85957, Traes_4DL_92ECF403B, Traes_4DL_97A158630, Traes_4DL_99168B17C, Traes_4DL_9C8C478A9, Traes_4DL_A1C5EBF001, Traes_4DL_A4D4A24AF, Traes_4DL_A4E45D9ED, Traes_4DL_A6EB59368, Traes_4DL_A84FCBEF8, Traes_4DL_A8E45AC21, Traes_4DL_AB68FBD6C, Traes_4DL_B4CBFD6B4, Traes_4DL_B70EAE46C, Traes_4DL_BAEDDDDFE, Traes_4DL_BC0D2E417, Traes_4DL_C0CB99E85, Traes_4DL_C2D4BF9AB,
Traes_4DL_C2F35966E, Traes_4DL_C8977947C, Traes_4DL_D05A7012F, Traes_4DL_D49E6F6C8, Traes_4DL_E18E8AE8F, Traes_4DL_E23564FB1, Traes_4DL_E9801DD6D, Traes_4DL_ED8E18077, Traes_4DL_F13A91E37, Traes_4DL_F31F9F02F, Traes_4DL_FBF95B5AF, Traes_4DL_FD010545A, Traes_4DS_11C3B0459, Traes_4DS_234713A1E, Traes_4DS_252B8880E, Traes_4DS_2C6FC6685, Traes_4DS_2D4442046, Traes_4DS_2EEB4E70B, Traes_4DS_64470C9A5, Traes_4DS_6A7EDE503, Traes_4DS_79691C232, Traes_4DS_7BFAC49C2, Traes_4DS_808AD9543, Traes_4DS_83BA620C6, Traes_4DS_8CDF24CEF,
Traes_4DS_9179FF158, Traes_4DS_9268B46A7, Traes_4DS_990D31BB1, Traes_4DS_99508C00B, Traes_4DS_9AE2030AE, Traes_4DS_A0186B942, Traes_4DS_B0F4403F4, Traes_4DS_B2258FDCC, Traes_4DS_B6D778B5C, Traes_4DS_BABF96DAF, Traes_4DS_BD8D12F871, Traes_4DS_C5E6E623F, Traes_4DS_CC9F9317E, Traes_4DS_D9E2E0DFC, Traes_4DS_DA077BB06, Traes_4DS_F8096F2C2, Traes_4DS_FD852DACD, Traes_4DS_FF41BD3B9, Traes_5AL_02C1FC147, Traes_5AL_0C84C364B, Traes_5AL_1108D13DD, Traes_5AL_11EF1ED8A, Traes_5AL_13784C39B, Traes_5AL_1639C7AB0, Traes_5AL_1669E674D,
Traes_5AL_1815EEACC, Traes_5AL_2525FF4C7, Traes_5AL_2776D04B2, Traes_5AL_31CDB68F2, Traes_5AL_3BDFF976D, Traes_5AL_44362F3EE, Traes_5AL_4A718B292, Traes_5AL_4EBA82A84, Traes_5AL_53A2D30B7, Traes_5AL_54F60C317, Traes_5AL_55A4661F4, Traes_5AL_64A3B1812, Traes_5AL_767058F08, Traes_5AL_7A8E83F53, Traes_5AL_7C768531B, Traes_5AL_89B142460, Traes_5AL_89B430546, Traes_5AL_8F522953F, Traes_5AL_98F30E713, Traes_5AL_99493C9A9, Traes_5AL_9CEA4EE7B, Traes_5AL_A812709F2, Traes_5AL_AC0A32629, Traes_5AL_B1FE1EF12, Traes_5AL_B248F5775,
Traes_5AL_B67D6B567, Traes_5AL_BBF4F1174, Traes_5AL_C3CBFFB8D, Traes_5AL_C5F21415C, Traes_5AL_CEA70B5C31, Traes_5AL_D3DECBBBF, Traes_5AL_D613D4F93, Traes_5AL_D661A69CE, Traes_5AL_D8F0B5A60, Traes_5AL_DC975C4DB, Traes_5AL_DDCA232FC, Traes_5AL_E24612301, Traes_5AL_E2E09A685, Traes_5AL_E73AB112A, Traes_5AL_EAF355B22, Traes_5AL_F31F6E9EA, Traes_5AL_F49663738, Traes_5AL_F7F4993E8, Traes_5AS_0A11EC185, Traes_5AS_0B794DAAE, Traes_5AS_1801220E6, Traes_5AS_2646F5EEE, Traes_5AS_2BCB45FE5, Traes_5AS_306958C89, Traes_5AS_4436E768F,
Traes_5AS_4931A4B26, Traes_5AS_4A059C548, Traes_5AS_4B8974198, Traes_5AS_4D17CFC07, Traes_5AS_509D1D882, Traes_5AS_5AEBD0B67, Traes_5AS_5B9D5E067, Traes_5AS_62CC650D3, Traes_5AS_7D519210E, Traes_5AS_A837138FD, Traes_5AS_C7A2BE5AD, Traes_5AS_CF2580F16, Traes_5AS_D0B1C2E88, Traes_5AS_D8DA980DA, Traes_5AS_DBE3EBA44, Traes_5AS_DC4BCA11F, Traes_5AS_E7C232D1D, Traes_5AS_EC39BB7B6, Traes_5AS_FFF407CC6, Traes_5BL_0333145DD, Traes_5BL_049CB21F11, Traes_5BL_0F0DEF5AD, Traes_5BL_0F855F61D, Traes_5BL_111F425F6, Traes_5BL_1534784E6,
Traes_5BL_15D70D9A1, Traes_5BL_16DA2DF8A, Traes_5BL_1A71DA9BD, Traes_5BL_1C0FFBD1D, Traes_5BL_1D2A919F5, Traes_5BL_21461019D, Traes_5BL_239C3C584, Traes_5BL_25FBDAB04, Traes_5BL_273625E5A, Traes_5BL_29C66862B, Traes_5BL_2B4C22EDA, Traes_5BL_31A4C968B, Traes_5BL_3503725F1, Traes_5BL_36EBD512B, Traes_5BL_370626D39, Traes_5BL_370D667EC, Traes_5BL_375725FCB, Traes_5BL_3778C3631, Traes_5BL_377F4D4C6, Traes_5BL_3892C17DC, Traes_5BL_3971D82BB, Traes_5BL_3A0D38E89, Traes_5BL_3BF83942C, Traes_5BL_3DB4E3A36, Traes_5BL_3E06A51F0,
Traes_5BL_41B61C58F, Traes_5BL_41B61C58F1, Traes_5BL_4329BF6A2, Traes_5BL_44D313A80, Traes_5BL_47E0179A2, Traes_5BL_4B4BEC652, Traes_5BL_4F4E0B862, Traes_5BL_4FB7258DD, Traes_5BL_50907866A, Traes_5BL_50A355E47, Traes_5BL_51DB820A1, Traes_5BL_52DC7F344, Traes_5BL_540D1A2C7, Traes_5BL_57072F9D6, Traes_5BL_596AD1003, Traes_5BL_61E22E49C, Traes_5BL_62D9B877B, Traes_5BL_6343B4415, Traes_5BL_6399B3D5B, Traes_5BL_65A9C2483, Traes_5BL_67F01B7FA, Traes_5BL_67F21E70A, Traes_5BL_6AB821D78, Traes_5BL_6E99418D1, Traes_5BL_6FE9DCDA2,
Traes_5BL_71E6013D9, Traes_5BL_73EF0E0C6, Traes_5BL_775E720CC, Traes_5BL_79572CE25, Traes_5BL_7F59B65A3, Traes_5BL_80841D5CB, Traes_5BL_813CF7475, Traes_5BL_81C21388D, Traes_5BL_833F9BBCA, Traes_5BL_85B99B26B, Traes_5BL_87924B626, Traes_5BL_87E53DDDB, Traes_5BL_8C2F32515, Traes_5BL_8F098E421, Traes_5BL_8F6A371C1, Traes_5BL_9010C082A, Traes_5BL_91F474465, Traes_5BL_9812A4B62, Traes_5BL_99126318A, Traes_5BL_9A25C13B9, Traes_5BL_9B7B31989, Traes_5BL_9C06B1F0B, Traes_5BL_9C9CDAC7C, Traes_5BL_9EDCFE72A, Traes_5BL_A0ED5623C,
Traes_5BL_A161AC223, Traes_5BL_A1E6FC74F, Traes_5BL_A3C5D7C90, Traes_5BL_AA5911949, Traes_5BL_AAD137CCF, Traes_5BL_AB528184A, Traes_5BL_AE2168AEE, Traes_5BL_AEAB6BDAB, Traes_5BL_AED68C680, Traes_5BL_B25C017A2, Traes_5BL_B4B0A0A16, Traes_5BL_B602E1225, Traes_5BL_B65B0BACC, Traes_5BL_B7B05C9AF, Traes_5BL_B7B05C9AF1, Traes_5BL_BBF7FDD73, Traes_5BL_BC17E1F6F, Traes_5BL_BD3EBE983, Traes_5BL_BE75F32CC, Traes_5BL_C1D6B6B74, Traes_5BL_C318204D2, Traes_5BL_C52B6F6D6, Traes_5BL_CAC786051, Traes_5BL_CC18CAD72, Traes_5BL_CDE253521,
Traes_5BL_CF6B4C6F9, Traes_5BL_CF868508E, Traes_5BL_D01F10A33, Traes_5BL_D1DF6C31E, Traes_5BL_D203F3948, Traes_5BL_D27214492, Traes_5BL_D412D28CC, Traes_5BL_DE53199D3, Traes_5BL_E0FF3784C, Traes_5BL_E17ABC728, Traes_5BL_E1F6D3732, Traes_5BL_E220C7864, Traes_5BL_E2A5162A3, Traes_5BL_E2E0C1A3F, Traes_5BL_E38EF34AC, Traes_5BL_E86097AA2, Traes_5BL_EBA1CD957, Traes_5BL_EBD050E21, Traes_5BL_F2E0604AF, Traes_5BL_F42E0D205, Traes_5BL_F611D65E0, Traes_5BL_F6419E9D0, Traes_5BL_F9E03A429, Traes_5BL_FAB985C54, Traes_5BL_FC6D84B39,
Traes_5BL_FEA4A3A6E, Traes_5BS_0740DBBB0, Traes_5BS_138B56F09, Traes_5BS_2D53CF6FB, Traes_5BS_2F9DE6DA8, Traes_5BS_321AF7B69, Traes_5BS_340BA6209, Traes_5BS_39456DFAE, Traes_5BS_40B7DA6EE, Traes_5BS_52A97D09A, Traes_5BS_712780763, Traes_5BS_7525DE870, Traes_5BS_7525DE8701, Traes_5BS_77545E4C2, Traes_5BS_83CDABBCF, Traes_5BS_87F876396, Traes_5BS_8A07A2FC0, Traes_5BS_8BE12AE0B, Traes_5BS_95B81E106, Traes_5BS_ACBC9FD12, Traes_5BS_AD7853E99, Traes_5BS_B41FDD6AA, Traes_5BS_B9830986D, Traes_5BS_C2ECA1414, Traes_5BS_CCDBFFE79,
Traes_5BS_CFBE4B8F1, Traes_5BS_D9EB27D7C, Traes_5BS_E431D5D9D, Traes_5BS_F45F6DEC9, Traes_5DL_02E63E038, Traes_5DL_0A7A22BEB, Traes_5DL_0C5F4342D, Traes_5DL_0CE0D77011, Traes_5DL_0FDE3E580, Traes_5DL_111B3D6FF, Traes_5DL_1299E23A4, Traes_5DL_14E64F263, Traes_5DL_15359816B, Traes_5DL_17E38786F, Traes_5DL_1861C7DC5, Traes_5DL_188674A62, Traes_5DL_1B10D9E0E, Traes_5DL_1C167EFA7, Traes_5DL_1FD446801, Traes_5DL_227F37A1B, Traes_5DL_23CBF391D, Traes_5DL_2493B1734, Traes_5DL_24E161E8F, Traes_5DL_267B28D66, Traes_5DL_27E86A902,
Traes_5DL_29301E31C, Traes_5DL_2C6BEA648, Traes_5DL_2D96C2BFD, Traes_5DL_2E6379A5D, Traes_5DL_309650024, Traes_5DL_32522985E, Traes_5DL_32F4D427B, Traes_5DL_33053A549, Traes_5DL_33A74082E, Traes_5DL_33BEF3CA3, Traes_5DL_3688C6292, Traes_5DL_39926945A, Traes_5DL_3B0E69498, Traes_5DL_3E77D28A6, Traes_5DL_41D260903, Traes_5DL_41E3B1B23, Traes_5DL_42940533B, Traes_5DL_46F94DAAA1, Traes_5DL_47101DD5D, Traes_5DL_47262FA8C, Traes_5DL_47448F729, Traes_5DL_4ABC24378, Traes_5DL_5B0D1B92A, Traes_5DL_5B9166488, Traes_5DL_5CD52FFD5,
Traes_5DL_5CD52FFD51, Traes_5DL_5E1EF029C, Traes_5DL_5E35DBD92, Traes_5DL_5FD3B95C7, Traes_5DL_63C30FA61, Traes_5DL_67EF60096, Traes_5DL_6953A23DA, Traes_5DL_6A8DA8499, Traes_5DL_6CDEEA6A6, Traes_5DL_6CEB3F3BB, Traes_5DL_743DA89B1, Traes_5DL_7B876900D, Traes_5DL_7BED2AD04, Traes_5DL_7D3A77359, Traes_5DL_7F21A5492, Traes_5DL_7F3ABFDD6, Traes_5DL_7F82B2331, Traes_5DL_7F872A678, Traes_5DL_80474C1EF, Traes_5DL_81DF02B93, Traes_5DL_828B0D1D0, Traes_5DL_831BD5039, Traes_5DL_8549BB1F8, Traes_5DL_89190A61A, Traes_5DL_8A495CC14,
Traes_5DL_8ABCB84A7, Traes_5DL_8B266EC63, Traes_5DL_8CE2482E6, Traes_5DL_8D0BB95F2, Traes_5DL_945C02F34, Traes_5DL_97FE5E33B, Traes_5DL_9824E97A8, Traes_5DL_99E1BA06E, Traes_5DL_9BA15A970, Traes_5DL_9ED9AF2CA, Traes_5DL_A2A5A19B4, Traes_5DL_A7B727074, Traes_5DL_AA55FBE2C, Traes_5DL_ACC63BBE8, Traes_5DL_ACFBF1F42, Traes_5DL_ADF051D19, Traes_5DL_B245CD82B, Traes_5DL_B27E96B65, Traes_5DL_B384EDFA1, Traes_5DL_B409707A8, Traes_5DL_B410488BC, Traes_5DL_B835B25B7, Traes_5DL_B8863E2E0, Traes_5DL_B89CD8432, Traes_5DL_BA6A0FC20,
Traes_5DL_BB2DEEC83, Traes_5DL_C3E576653, Traes_5DL_C48A077A1, Traes_5DL_C6C077BB9, Traes_5DL_CD17C5278, Traes_5DL_CF2339BD4, Traes_5DL_D1095CE51, Traes_5DL_D19F361B7, Traes_5DL_D1D0CA79E, Traes_5DL_D1DBFD553, Traes_5DL_D1E86E162, Traes_5DL_D30112BA7, Traes_5DL_D58768AC8, Traes_5DL_D95FC5A14, Traes_5DL_DF7BB152F, Traes_5DL_E46E40278, Traes_5DL_E5141A6E7, Traes_5DL_E5F053281, Traes_5DL_EBC032C52, Traes_5DL_EDE3848B6, Traes_5DL_F075AAD29, Traes_5DL_F0E535970, Traes_5DL_F30C83ADE, Traes_5DL_F358F3654, Traes_5DL_F5063699D,
Traes_5DL_F657BF165, Traes_5DL_FA626A188, Traes_5DL_FBB295249, Traes_5DS_06C36AE45, Traes_5DS_07831051F, Traes_5DS_07831051F1, Traes_5DS_0F9E7740E, Traes_5DS_16DF86C42, Traes_5DS_19B90732F, Traes_5DS_1C30ABCD3, Traes_5DS_3276C3054, Traes_5DS_3470B5005, Traes_5DS_3F0A00B56, Traes_5DS_46DA59A21, Traes_5DS_4859AC7D7, Traes_5DS_4A308315B, Traes_5DS_4E6C04824, Traes_5DS_4E6C048241, Traes_5DS_4E6C048242, Traes_5DS_4E6C048243, Traes_5DS_5B70A2EBA, Traes_5DS_5C5E450C1, Traes_5DS_6CD14BA43, Traes_5DS_74CC0DF6D, Traes_5DS_8655BACD4,
Traes_5DS_903A67B97, Traes_5DS_940304198, Traes_5DS_9C4213631, Traes_5DS_A586F7675, Traes_5DS_B0BE4E0F9, Traes_5DS_B1785331F, Traes_5DS_C9357B54F, Traes_5DS_D0C011692, Traes_5DS_D92348F2E, Traes_5DS_E5971A8AB, Traes_5DS_E6E053051, Traes_5DS_E99A6F82F, Traes_5DS_EE2428362, Traes_5DS_F2FEE3642, Traes_5DS_F49283B77, Traes_5DS_FF7A5D509, Traes_6AL_033D6C680, Traes_6AL_088483FFC, Traes_6AL_1ACC8FC1B, Traes_6AL_1C51A2182, Traes_6AL_1E147D8C3, Traes_6AL_2322F24EC, Traes_6AL_26144F78E, Traes_6AL_27E51A742, Traes_6AL_2A4B93A66,
Traes_6AL_3357B534B, Traes_6AL_35D97E777, Traes_6AL_36AB0312C, Traes_6AL_412CE3037, Traes_6AL_4211C8BD3, Traes_6AL_42AEB5299, Traes_6AL_44AA5642C, Traes_6AL_4815187D4, Traes_6AL_49C0863AE, Traes_6AL_54260E477, Traes_6AL_54C680E88, Traes_6AL_552B6931D, Traes_6AL_5ADE59E0F, Traes_6AL_5DF4A5674, Traes_6AL_62A161E0F, Traes_6AL_643CE8D7C, Traes_6AL_6C83EA2A1, Traes_6AL_70042AA23, Traes_6AL_77C81F092, Traes_6AL_7C52ECD20, Traes_6AL_7DA66F027, Traes_6AL_835866EA9, Traes_6AL_8FD5041E7, Traes_6AL_9602983B3, Traes_6AL_979D45530,
Traes_6AL_A80742865, Traes_6AL_A923A5347, Traes_6AL_AC87E1B0B, Traes_6AL_BC4C52162, Traes_6AL_BD069D989, Traes_6AL_BD69542B7, Traes_6AL_C13753B31, Traes_6AL_D11827106, Traes_6AL_D5C07AF06, Traes_6AL_DF6863EF7, Traes_6AL_E35C8085A, Traes_6AL_E35C8085A1, Traes_6AL_E8F6812B1, Traes_6AL_EE7541F47, Traes_6AL_F5BFFCA3E, Traes_6AS_06B298DCD, Traes_6AS_13B35201B, Traes_6AS_1B66DFC37, Traes_6AS_24E61E96B, Traes_6AS_2BE85E20D1, Traes_6AS_2CE67423B, Traes_6AS_3F66BF8A3, Traes_6AS_3FD72A326, Traes_6AS_475EE0A18, Traes_6AS_5A93557EF,
Traes_6AS_5B414F54C, Traes_6AS_67BDA6001, Traes_6AS_6AD68B204, Traes_6AS_760F5B9E1, Traes_6AS_77DC1FF35, Traes_6AS_79F1082E8, Traes_6AS_81704FC36, Traes_6AS_8702F484A, Traes_6AS_88F5130F6, Traes_6AS_8B34965E8, Traes_6AS_9321C1C5B, Traes_6AS_94B61ADF8, Traes_6AS_9596E4B58, Traes_6AS_99102B19F, Traes_6AS_992ED2B28, Traes_6AS_A2889A2E4, Traes_6AS_A42E71A00, Traes_6AS_ABC65BD89, Traes_6AS_AD1AE3C44, Traes_6AS_AE16EFFA8, Traes_6AS_B801EA659, Traes_6AS_BBF3A134B, Traes_6AS_BE330DFE7, Traes_6AS_C4E6D746E, Traes_6AS_C79E58954,
Traes_6AS_CC5E41F10, Traes_6AS_CE8BAAE7A, Traes_6AS_CEFF2587B, Traes_6AS_CF0AB9BAB, Traes_6AS_CFE0C9A41, Traes_6AS_D5B75A7CF, Traes_6AS_D6C1075A5, Traes_6AS_D902F1E42, Traes_6AS_DCB0B1349, Traes_6AS_E313203D0, Traes_6AS_E400C68F4, Traes_6AS_E60FDC38F1, Traes_6AS_F9782BB9F, Traes_6BL_0C47ED9AC, Traes_6BL_0E385CD32, Traes_6BL_1037AC7B4, Traes_6BL_190AC1B9B, Traes_6BL_322DA92B5, Traes_6BL_34C164C83, Traes_6BL_478B0A257, Traes_6BL_51A18A82E, Traes_6BL_56A20163D, Traes_6BL_6B995E071, Traes_6BL_6CEA1D75C, Traes_6BL_6CEA1D75C1,
Traes_6BL_6F18AFCE3, Traes_6BL_724171B65, Traes_6BL_729B4C623, Traes_6BL_75E18D62B, Traes_6BL_7CE1BB4AE, Traes_6BL_82AE2FF80, Traes_6BL_8E897C3DD, Traes_6BL_943B8B351, Traes_6BL_A5A986E6C, Traes_6BL_A8A2C574A, Traes_6BL_CE5E65186, Traes_6BL_DB93F8BA6, Traes_6BL_DC2584EF5, Traes_6BL_E07C0BA55, Traes_6BL_E1FB99DBD, Traes_6BL_E9622C21E, Traes_6BL_EB5F54D57, Traes_6BL_F5A80E9D3, Traes_6BL_F68D3F737, Traes_6BL_F8C60E70C, Traes_6BL_FB6315CF8, Traes_6BL_FEAB65531, Traes_6BS_04456A8F7, Traes_6BS_0DD7912A4, Traes_6BS_14E37BDAB,
Traes_6BS_1E1FB96D8, Traes_6BS_3B4D88710, Traes_6BS_460814030, Traes_6BS_4B23FB2A3, Traes_6BS_4B40F6372, Traes_6BS_5EFD2BB72, Traes_6BS_60289FA38, Traes_6BS_6121C9705, Traes_6BS_6D5E36472, Traes_6BS_7FB8C0073, Traes_6BS_807073A3B, Traes_6BS_C65A5E85A, Traes_6BS_EE1BBAFD1, Traes_6BS_FA3763E29, Traes_6BS_FADEC34A0, Traes_6DL_0134751D2, Traes_6DL_088392534, Traes_6DL_09E90F538, Traes_6DL_13387303A, Traes_6DL_13EE30C41, Traes_6DL_1B8AB98C6, Traes_6DL_1C1F5DBA0, Traes_6DL_1F9D2DD9E, Traes_6DL_26D3F97D7, Traes_6DL_2BC91C48C,
Traes_6DL_2C4C7176F, Traes_6DL_2D910DA74, Traes_6DL_30F715B53, Traes_6DL_3B9E63F04, Traes_6DL_47080B1C0, Traes_6DL_47080B1C01, Traes_6DL_47080B1C02, Traes_6DL_4F7ACC01F, Traes_6DL_552D41920, Traes_6DL_59ED23E3A, Traes_6DL_5C4CCEFB4, Traes_6DL_5DE35B12C, Traes_6DL_5EF8EAD26, Traes_6DL_61259605F, Traes_6DL_6C593B3E3, Traes_6DL_6DC75B590, Traes_6DL_6EC6422A5, Traes_6DL_73C84031F, Traes_6DL_763A2ADFB, Traes_6DL_81189F084, Traes_6DL_8348C51D7, Traes_6DL_87C2CC844, Traes_6DL_8BAAC240D, Traes_6DL_92E376981, Traes_6DL_9AD655CD3,
Traes_6DL_9F91FEADD, Traes_6DL_A4387A27F, Traes_6DL_AC45C7E28, Traes_6DL_AF0A9560C, Traes_6DL_B28562893, Traes_6DL_B2B9FE28C, Traes_6DL_B2B9FE28C1, Traes_6DL_B2B9FE28C2, Traes_6DL_BB23C8EDB, Traes_6DL_BC96FBEE2, Traes_6DL_C1C8B54BF, Traes_6DL_C230EB5A0, Traes_6DL_C318F67AD, Traes_6DL_C8E6F6BD8, Traes_6DL_DA233B945, Traes_6DL_E1A4AEAA0, Traes_6DL_EEF0D4C9C, Traes_6DL_EF6D5D4FA, Traes_6DL_F863C67B9, Traes_6DL_F9589C62A, Traes_6DL_FF4C8C4AB, Traes_6DS_0515A0974, Traes_6DS_07A62196E, Traes_6DS_086930130, Traes_6DS_08F52DEBD,
Traes_6DS_11E957F4D, Traes_6DS_130295817, Traes_6DS_229582CBC, Traes_6DS_320989EBE, Traes_6DS_5631CF5E5, Traes_6DS_5E36DC72C, Traes_6DS_5EE5BC9B3, Traes_6DS_66DA24FEB, Traes_6DS_6975B51071, Traes_6DS_6F0319514, Traes_6DS_7876A591C, Traes_6DS_8864CC635, Traes_6DS_92E3C3B7E, Traes_6DS_9CD7CD0AB, Traes_6DS_A288F7084, Traes_6DS_A3249A153, Traes_6DS_AFF268B3B, Traes_6DS_C3E4CCAAC, Traes_6DS_C58EC635A, Traes_6DS_C7C1FFE0C, Traes_6DS_C7D4BC9C4, Traes_6DS_D1A8AD644, Traes_6DS_D8300E50E, Traes_6DS_E0FD61378, Traes_6DS_E8AEB352A,
Traes_6DS_F25440411, Traes_6DS_F27ABC4B6, Traes_6DS_F65A5FD04, Traes_6DS_FF73B1472, Traes_7AL_138CA9C35, Traes_7AL_1453BA604, Traes_7AL_17EF1FF01, Traes_7AL_199EA4BA2, Traes_7AL_1AE4B1087, Traes_7AL_1E62CBC95, Traes_7AL_20DD351C2, Traes_7AL_256785024, Traes_7AL_3287E3C9D, Traes_7AL_35E9A3E91, Traes_7AL_4636AD6B7, Traes_7AL_46EA905C1, Traes_7AL_478E4EFEB, Traes_7AL_48C81DE03, Traes_7AL_48C81DE031, Traes_7AL_510A422EF, Traes_7AL_5BB4F681E, Traes_7AL_6054A85B8, Traes_7AL_610067281, Traes_7AL_6AA5BACC7, Traes_7AL_6C94D6216,
Traes_7AL_70443F4FA, Traes_7AL_74CC91D39, Traes_7AL_7A2639A1B, Traes_7AL_7D691F809, Traes_7AL_9224302A9, Traes_7AL_9A56C6442, Traes_7AL_A15464459, Traes_7AL_A9FD754D6, Traes_7AL_B23CC9F9F, Traes_7AL_B9FB00BBC, Traes_7AL_BC824A3C3, Traes_7AL_BDB97667C, Traes_7AL_CB45FB733, Traes_7AL_CDA956087, Traes_7AL_D47DA2480, Traes_7AL_D93FC054C, Traes_7AL_E931A7EBF, Traes_7AL_EA538BD77, Traes_7AL_EB107B4CE, Traes_7AL_F14DA302B, Traes_7AL_F516C7DFF, Traes_7AL_FA24031B5, Traes_7AS_012E5B1DA, Traes_7AS_0B0DC9CE5, Traes_7AS_0B394DED8,
Traes_7AS_0E8426CA6, Traes_7AS_135C2EB70, Traes_7AS_185697107, Traes_7AS_1C89ABBED, Traes_7AS_21A6B2E11, Traes_7AS_287FBD50C, Traes_7AS_2BB950094, Traes_7AS_34E62B4D9, Traes_7AS_3692C2D40, Traes_7AS_3985EF8D4, Traes_7AS_428E6CEAE, Traes_7AS_478B37D73, Traes_7AS_4D55EC2C0, Traes_7AS_4DF54F475, Traes_7AS_4E9AB3A15, Traes_7AS_51232E6A6, Traes_7AS_61A0B12F2, Traes_7AS_61CFC8716, Traes_7AS_631A20A84, Traes_7AS_6398221B7, Traes_7AS_6A4480EE7, Traes_7AS_74B19D5B6, Traes_7AS_76670DCAB, Traes_7AS_785E36779, Traes_7AS_7CB882E81,
Traes_7AS_7D9AE6E09, Traes_7AS_84DDD8FB3, Traes_7AS_98751AC12, Traes_7AS_A11C8B9F1, Traes_7AS_A78AD661A, Traes_7AS_A80BE362A, Traes_7AS_B2F0AB564, Traes_7AS_BB4A07546, Traes_7AS_BB6A2C031, Traes_7AS_C8CE03109, Traes_7AS_CBF8907D5, Traes_7AS_CC337803A, Traes_7AS_DD2CA7B30, Traes_7AS_DFAF9B882, Traes_7AS_E172ED7BE, Traes_7AS_EB043A711, Traes_7AS_ECEA82A9C, Traes_7AS_EE06BF5E8, Traes_7AS_F4DDF4C9B, Traes_7AS_F6548D955, Traes_7AS_F9E61753D, Traes_7AS_FB4C9848D, Traes_7AS_FE1EDFC3A, Traes_7AS_FFB7CAFC3, Traes_7BL_008C00447,
Traes_7BL_03672735D, Traes_7BL_08D9261DD, Traes_7BL_0CB2E0275, Traes_7BL_11447BB201, Traes_7BL_11C5C7BC4, Traes_7BL_15AECFE47, Traes_7BL_16F8858AC, Traes_7BL_1AB5FE711, Traes_7BL_1B7D7BE02, Traes_7BL_27A1537FC, Traes_7BL_28E519867, Traes_7BL_2E24532BD, Traes_7BL_3908B177B, Traes_7BL_3F3BEADA3, Traes_7BL_3F820DEBB, Traes_7BL_668EB5E11, Traes_7BL_687311C5D, Traes_7BL_68F99432A, Traes_7BL_8312EAB48, Traes_7BL_88BAA38C6, Traes_7BL_A46CFE532, Traes_7BL_A4A81942D, Traes_7BL_A54AA7230, Traes_7BL_A656B2385, Traes_7BL_A7BC41079,
Traes_7BL_B6B941262, Traes_7BL_C5FBEF2DE, Traes_7BL_D4D01ADDD, Traes_7BL_D5B527888, Traes_7BL_DCCE6735D, Traes_7BL_E69657E80, Traes_7BL_F1BCE456A, Traes_7BL_F24C3041A, Traes_7BL_F24C3041A1, Traes_7BL_FFE81B381, Traes_7BS_20BB970B7, Traes_7BS_241F229A8, Traes_7BS_2EF473B22, Traes_7BS_474D2C23F, Traes_7BS_51188D64E, Traes_7BS_5A0E77FB8, Traes_7BS_61186895C, Traes_7BS_680D8E322, Traes_7BS_69DECBBC0, Traes_7BS_704A245EA, Traes_7BS_70611D48F, Traes_7BS_81D0FE941, Traes_7BS_86C0E0360, Traes_7BS_910A10BDC, Traes_7BS_918B1FB5B,
Traes_7BS_A92305295, Traes_7BS_AFA3E4C97, Traes_7BS_B0287F5F9, Traes_7BS_B5D495146, Traes_7BS_C04CCA52A, Traes_7BS_CEF7551F2, Traes_7BS_D316EAF19, Traes_7BS_EB50DB903, Traes_7BS_F0CE62CCC, Traes_7DL_037F2A4F4, Traes_7DL_06785BEE8, Traes_7DL_0CB0BE67D, Traes_7DL_1165568DA, Traes_7DL_229A99D18, Traes_7DL_28611AD8D, Traes_7DL_2B097FCAB, Traes_7DL_2DB8DE393, Traes_7DL_32EEA9748, Traes_7DL_33BB5BE33, Traes_7DL_34A297D06, Traes_7DL_35C4D1A4C, Traes_7DL_36BC42B1F, Traes_7DL_383F5DADE, Traes_7DL_3B21E04CF, Traes_7DL_3F49AF0E1,
Traes_7DL_40F8B159E1, Traes_7DL_4380D9B78, Traes_7DL_4590DDA9A, Traes_7DL_4661A09BA, Traes_7DL_50ED7AFF4, Traes_7DL_5577D38E8, Traes_7DL_56EA43DEF, Traes_7DL_5AA766253, Traes_7DL_5D9E515FF, Traes_7DL_62D5D1C30, Traes_7DL_639F73B6C, Traes_7DL_67EAA72F1, Traes_7DL_68257AC66, Traes_7DL_7213DE8AF, Traes_7DL_779FA1CDD, Traes_7DL_7A5E24F1C, Traes_7DL_7A8C30CB7, Traes_7DL_7DBDF8038, Traes_7DL_7F72CDA1F, Traes_7DL_85F15FD45, Traes_7DL_88DE10A78, Traes_7DL_8984D5B85, Traes_7DL_8AE9DEFCD, Traes_7DL_90CD3809F, Traes_7DL_990AA8467,
Traes_7DL_AB55D9F4E, Traes_7DL_B1F79B516, Traes_7DL_B3F049C69, Traes_7DL_B4D442F3A, Traes_7DL_B6B95FA82, Traes_7DL_B967AF451, Traes_7DL_BBC11127D, Traes_7DL_BF0FB78FF, Traes_7DL_C02DC21EF, Traes_7DL_C1AEA1148, Traes_7DL_C3F07D103, Traes_7DL_C6CFED1F8, Traes_7DL_C77C7894B, Traes_7DL_CFEFE280C, Traes_7DL_D282D3A90, Traes_7DL_D97CBECCD, Traes_7DL_DB979A72F, Traes_7DL_E05FB11B4, Traes_7DL_E112B4B32, Traes_7DL_E585517CC, Traes_7DL_E71974C9D, Traes_7DL_E9D7C13BC, Traes_7DL_ECF3548C6, Traes_7DL_F130DB97D, Traes_7DL_FCD23BB40,
Traes_7DS_026F13B7C, Traes_7DS_0AA31C900, Traes_7DS_0E80E4836, Traes_7DS_0F7F68B8E, Traes_7DS_1B55AFAEC, Traes_7DS_2076C1B03, Traes_7DS_2BAD5E726, Traes_7DS_508AA14FD, Traes_7DS_53584A6AD, Traes_7DS_54B17752F, Traes_7DS_568F4BB84, Traes_7DS_5C754C7AE, Traes_7DS_5E657CF20, Traes_7DS_62264B1E9, Traes_7DS_6334E98E0, Traes_7DS_63D1C68751, Traes_7DS_659C88744, Traes_7DS_693EDF152, Traes_7DS_6E6567D4A, Traes_7DS_7254A96B4, Traes_7DS_72E5AEB00, Traes_7DS_7C8F1D55D, Traes_7DS_86B1FF717, Traes_7DS_87E0FB885, Traes_7DS_8A552FC5D
